Organism: Dioscorea dumetorum
Source: MapMan bin assignment (PLAZA 5.0)

Genes assigned to this bin (11):
DDU693G0172, DDU500G0414, DDU430G0160, DDU624G0030, DDU613G0504, DDU775G0249, DDU506G0313, DDU812G0003, DDU521G0113, DDU525G0002, DDU911G0025

MapMan bin: Protein biosynthesis > translation initiation > mRNA loading > mRNA poly-A-tail binding factor (PABP)
Identifier: 17.4.2.5
Parent bin: Protein biosynthesis > translation initiation > mRNA loading
